CTP biosynthesis via salvage pathway in Digitaria exilis

Class: Pyrimidine metabolism. Proteins placed by automatic annotation (unreviewed entries).

Sub-pathway: CTP from cytidine
Step 1 of 3: uridine/cytidine kinase (EC 2.7.1.48). Genes: HU200_061929 (A0A835A9K0), HU200_013899 (A0A835KKL8)
  cytidine + ATP = CMP + ADP + H(+) [RHEA:24674]
  uridine + ATP = UMP + ADP + H(+) [RHEA:16825]
